A KEGG organism pathway
Organism: Pseudomonas denitrificans (nom. rej.) (Prokaryotes > Bacteria > other Gammaproteobacteria > Halopseudomonas)
Genes are placed on KEGG's reference pathway by orthology. The organism may not use every step.

## Reactions
* Trinitrotoluene => 4-Hydroxylamino-2,6-dinitrotoluene. Trinitrotoluene + 2 NADPH + 2 H+ <=> 4-Hydroxylamino-2,6-dinitrotoluene + 2 NADP+ + H2O (R08014, EC 1.-.-.-). Catalysed by N-ethylmaleimide reductase: F1C79_10145.
* Trinitrotoluene => 4-Hydroxylamino-2,6-dinitrotoluene. Trinitrotoluene + 2 NADH + 2 H+ <=> 4-Hydroxylamino-2,6-dinitrotoluene + 2 NAD+ + H2O (R08017, EC 1.-.-.-). Catalysed by N-ethylmaleimide reductase: F1C79_10145.
* Trinitrotoluene => 2-Hydroxylamino-4,6-dinitrotoluene. Trinitrotoluene + 2 NADH + 2 H+ <=> 2-Hydroxylamino-4,6-dinitrotoluene + 2 NAD+ + H2O (R08042, EC 1.-.-.-). Catalysed by N-ethylmaleimide reductase: F1C79_10145.

Name of this pathway: Nitrotoluene degradation - Pseudomonas denitrificans (nom. rej.)
KEGG pathway pden00633
Class: Metabolism > Xenobiotics biodegradation and metabolism
